# Chromatin organisation > post-translational histone modification > histone lysine methylation > histone methylation reader activities

Organism: Physcomitrium patens
Source: MapMan bin assignment (PLAZA 5.0)

Chromatin organisation > post-translational histone modification > histone lysine methylation > histone methylation reader activities > histone H3K36 methylation reader (EML) (1):
Pp3c16_11440

Identifier: 12.3.3.9
Parent bin: Chromatin organisation > post-translational histone modification > histone lysine methylation
Child terms with annotated genes: Chromatin organisation > post-translational histone modification > histone lysine methylation > histone methylation reader activities > histone H3K36 methylation reader (EML) (1)
